Organism: Bombus vosnesenskii. Proteins placed by automatic annotation (unreviewed entries).

Member: deoxyhypusine monooxygenase (EC 1.14.99.29). Genes: LOC117235200 (A0A6J3KIE3)
  [eIF5A protein]-deoxyhypusine + AH2 + O2 = [eIF5A protein]-hypusine + A + H2O [RHEA:14101]

Pathway: eIF5A hypusination (protein modification) in Bombus vosnesenskii.
